A KEGG organism pathway
Organism: Halichoeres trimaculatus (threespot wrasse) (Eukaryotes > Animals > Fishes > other Teleostei)
The steps and any description are KEGG's general ones. This genome's genes are matched to them by orthology.
Only part of this genome's gene assignments is listed here.

## Reactions
  Morphine (BAN) => Morphine-3-glucuronide. Morphine + UDP-glucuronate <=> Morphine-3-glucuronide + UDP (R08262, EC 2.4.1.17). Catalysed by glucuronosyltransferase: 141784129, 141784360, 141788147, 141788319, 141790056, 141790135, 141790136, 141790138, 141790139, 141790763, 141791630, 141791631, 141791645, 141804267, 141804829, 141808810, 141811374.
  Morphine (BAN) => Morphine-6-glucuronide. Morphine + UDP-glucuronate <=> Morphine-6-glucuronide + UDP (R08263, EC 2.4.1.17). Catalysed by glucuronosyltransferase: 141784129, 141784360, 141788147, 141788319, 141790056, 141790135, 141790136, 141790138, 141790139, 141790763, 141791630, 141791631, 141791645, 141804267, 141804829, 141808810, 141811374.
  Codeine (USP) => Codeine-6-glucuronide. UDP-glucuronate + Codeine <=> UDP + Codeine-6-glucuronide (R08261, EC 2.4.1.17). Catalysed by glucuronosyltransferase: 141784129, 141784360, 141788147, 141788319, 141790056, 141790135, 141790136, 141790138, 141790139, 141790763, 141791630, 141791631, 141791645, 141804267, 141804829, 141808810, 141811374.
  Aldophosphamide => 4-Glutathionyl cyclophosphamide. Aldophosphamide + Glutathione <=> 4-Glutathionyl cyclophosphamide + H2O (R08280, EC 2.5.1.18). Catalysed by glutathione S-transferase kappa 1: 141800793.
  Aldophosphamide => Alcophosphamide. Aldophosphamide + NADH + H+ <=> Alcophosphamide + NAD+ (R08281, EC 1.1.1.1). Catalysed by S-(hydroxymethyl)glutathione dehydrogenase / alcohol dehydrogenase: 141806379.
  Aldophosphamide => Carboxyphosphamide. Aldophosphamide + NAD+ + H2O <=> Carboxyphosphamide + NADH + H+ (R08282, EC 1.2.1.5). Catalysed by aldehyde dehydrogenase (NAD(P)+): aldh3b4 (141791145), aldh3b1 (141809480).
  Aldophosphamide => Carboxyphosphamide. Aldophosphamide + NADP+ + H2O <=> Carboxyphosphamide + NADPH + H+ (R08283, EC 1.2.1.5). Catalysed by aldehyde dehydrogenase (NAD(P)+): aldh3b4, aldh3b1.
  2-Phenyl-1,3-propanediol monocarbamate => 3-Carbamoyl-2-phenylpropionaldehyde. 2-Phenyl-1,3-propanediol monocarbamate + NAD+ <=> 3-Carbamoyl-2-phenylpropionaldehyde + NADH + H+ (R08306, EC 1.1.1.1). Catalysed by S-(hydroxymethyl)glutathione dehydrogenase / alcohol dehydrogenase: 141806379.
  3-Carbamoyl-2-phenylpropionaldehyde => 3-Carbamoyl-2-phenylpropionic acid. 3-Carbamoyl-2-phenylpropionaldehyde + NAD+ + H2O <=> 3-Carbamoyl-2-phenylpropionic acid + NADH + H+ (R08307, EC 1.2.1.5). Catalysed by aldehyde dehydrogenase (NAD(P)+): aldh3b4, aldh3b1.
  4-Hydroxy-5-phenyltetrahydro-1,3-oxazin-2-one => 5-Phenyl-1,3-oxazinane-2,4-dione. 4-Hydroxy-5-phenyltetrahydro-1,3-oxazin-2-one + NAD+ <=> 5-Phenyl-1,3-oxazinane-2,4-dione + NADH + H+ (R08310, EC 1.1.1.1). Catalysed by S-(hydroxymethyl)glutathione dehydrogenase / alcohol dehydrogenase: 141806379.
  Didemethylcitalopram => Citalopram aldehyde. Didemethylcitalopram + H2O + Oxygen <=> Citalopram aldehyde + Ammonia + Hydrogen peroxide (R08348, EC 1.4.3.4). Catalysed by monoamine oxidase: 141805612, maoa (141808564).
  Citalopram aldehyde => Citalopram propionic acid. Citalopram aldehyde + H2O + Oxygen <=> Citalopram propionic acid + Hydrogen peroxide (R08349, EC 1.2.3.1). Catalysed by aldehyde oxidase: aox6 (141785827), aox5 (141785828).
  Demethylcitalopram => Citalopram aldehyde. Demethylcitalopram + Oxygen + H2O <=> Citalopram aldehyde + Methylamine + Hydrogen peroxide (R08347, EC 1.4.3.4). Catalysed by monoamine oxidase: 141805612, maoa.
  Citalopram (USP/INN) => Citalopram aldehyde. Citalopram + Oxygen + H2O <=> Citalopram aldehyde + Dimethylamine + Hydrogen peroxide (R08346, EC 1.4.3.4). Catalysed by monoamine oxidase: 141805612, maoa.

This pathway is Drug metabolism - cytochrome P450 - Halichoeres trimaculatus (threespot wrasse).
KEGG pathway htc00982
Class: Metabolism > Xenobiotics biodegradation and metabolism
